Sulfate assimilation in Sipha flava

Class: Sulfur metabolism. Proteins placed by automatic annotation (unreviewed entries).

Member: sulfate adenylyltransferase (EC 2.7.7.4). Genes: LOC112688836 (A0A8B8G4Z2)
  sulfate + ATP + H(+) = adenosine 5'-phosphosulfate + diphosphate [RHEA:18133]
